CTP biosynthesis via de novo pathway in Longispora fulva

Class: Pyrimidine metabolism. Proteins placed by automatic annotation (unreviewed entries).

Sub-pathway: UDP from UMP (UMPK route)
Step 1 of 1: UMP kinase (EC 2.7.4.22). Genes: pyrH (IW245_004685, A0A8J7GI56), pyrH (IW245_004389, A0A8J7KH82)
  UMP + ATP = UDP + ADP [RHEA:24400]

Sub-pathway: CTP from UDP
Step 2 of 2: CTP synthase (glutamine hydrolyzing) (EC 6.3.4.2). Genes: pyrG (IW245_000015, A0A8J7KIE3)
  UTP + L-glutamine + ATP + H2O = CTP + L-glutamate + ADP + phosphate + 2 H(+) [RHEA:26426]
  UTP + NH4(+) + ATP = CTP + ADP + phosphate + 2 H(+) [RHEA:16597]
  L-glutamine + H2O = L-glutamate + NH4(+) [RHEA:15889]
